# RNA degradation - Isorropodon fossajaponicum endosymbiont
KEGG pathway ifo03018
Organism: Isorropodon fossajaponicum endosymbiont (Prokaryotes > Bacteria > other Gammaproteobacteria > unclassified Gammaproteobacteria)
The steps and any description are KEGG's general ones. This genome's genes are matched to them by orthology.
Class: Genetic Information Processing > Folding, sorting and degradation

The correct processing, quality control and turnover of cellular RNA molecules are critical to many aspects in the expression of genetic information. In eukaryotes, two major pathways of mRNA decay exist and both pathways are initiated by poly(A) shortening of the mRNA. In the 5' to 3' pathway, this is followed by decapping which then permits the 5' to 3' exonucleolytic degradation of transcripts. In the 3' to 5' pathway, the exosome, a large multisubunit complex, plays a key role. The exosome exists in archaeal cells, too. In bacteria, endoribonuclease E, a key enzyme involved in RNA decay and processing, organizes a protein complex called degradosome. RNase E or R interacts with the phosphate-dependent exoribonuclease polynucleotide phosphorylase, DEAD-box helicases, and additional factors in the RNA-degrading complex.

Genes
nudH (CVFO_0183): putative (di)nucleoside polyphosphate hydrolase [K08311; EC 3.6.1.-]
rne (CVFO_0261): ribonuclease E [K08300; EC 3.1.26.12]
eno (CVFO_1204): enolase [K01689; EC 4.2.1.11]
pnp (CVFO_0457): polyribonucleotide nucleotidyltransferase [K00962; EC 2.7.7.8]
rhlE (CVFO_1271): ATP-dependent RNA helicase RhlE [K11927; EC 5.6.2.7]
rnr (CVFO_1093): ribonuclease R [K12573; EC 3.1.13.1]
deaD (CVFO_0349): ATP-dependent RNA helicase DeaD [K05592; EC 5.6.2.7]
rho (CVFO_1020): transcription termination factor Rho [K03628]
dnaK (CVFO_1202): molecular chaperone DnaK [K04043]
groEL (CVFO_1131): chaperonin GroEL [K04077; EC 5.6.1.7]
ppk (CVFO_0328): polyphosphate kinase [K22468; EC 2.7.4.34]
pcnB (CVFO_1017): poly(A) polymerase [K00970; EC 2.7.7.19]
